L-lysine biosynthesis via DAP pathway in Trichoderma harzianum CBS 226.95

Class: Amino-acid biosynthesis. Proteins placed by automatic annotation (unreviewed entries).

Sub-pathway: (S)-tetrahydrodipicolinate from L-aspartate
Step 2 of 4: aspartate-semialdehyde dehydrogenase (EC 1.2.1.11). Genes: M431DRAFT_512504 (A0A2T3ZY10)
  L-aspartate 4-semialdehyde + phosphate + NADP(+) = 4-phospho-L-aspartate + NADPH + H(+) [RHEA:24284]

Sub-pathway: LL-2,6-diaminopimelate from (S)-tetrahydrodipicolinate (succinylase route)
Step 3 of 3: succinyl-diaminopimelate desuccinylase (EC 3.5.1.18). Genes: M431DRAFT_362817 (A0A2T4AMQ4)
  N-succinyl-(2S,6S)-2,6-diaminopimelate + H2O = (2S,6S)-2,6-diaminopimelate + succinate [RHEA:22608]
